DNA replication in Belliella buryatensis

Class: Genetic information processing. Proteins placed by automatic annotation (unreviewed entries).

Member: ribonucleoside-diphosphate reductase (EC 1.17.4.1). Genes: SAMN06295967_11818 (A0A239GR20)
  a 2'-deoxyribonucleoside 5'-diphosphate + [thioredoxin]-disulfide + H2O = a ribonucleoside 5'-diphosphate + [thioredoxin]-dithiol [RHEA:23252]
Other members. Genes: SAMN06295967_11819 (A0A239GQ36)
